Reactions with no subsystem in Microvirga guangxiensis CGMCC 1 7666
Subsystem of EMBL GEMs Microvirga guangxiensis CGMCC 1 7666, a genome-scale metabolic model of Microvirga guangxiensis CGMCC 1 7666. It holds 15 reactions and 17 genes.

reaction | equation | compartment | EC | gene rule | PMID
Alcohol dehydrogenase (ethanol, NADP) | Acetaldehyde + H+ + NADPH -> Ethanol + NADP+ | cytosol | 1.1.1.71 | WP_091128777.1 | -
Alcohol dehydrogenase (propanol) | NAD+ + 1-Propanol <-> H+ + NADH + Propanal | cytosol | 1.1.1.202 | WP_091132078.1 | -
Arsenate reductase (thioredoxin) | Arsenate + Reduced thioredoxin -> Arsenite + H2O + Oxidized thioredoxin | cytosol | 1.20.4.4 | WP_091133607.1 | -
3 hydroxyacyl CoA dehydratase  3 hydroxydodecanoyl CoA | (S)-3-Hydroxydodecanoyl-CoA <-> H2O + Trans Dodec 2 enoyl CoA | cytosol | - | WP_091131589.1 or WP_091139114.1 | -
NAD(P)H-flavin oxidoreductase | Reduced FMN + NADP+ -> FMN + H+ + NADPH | cytosol | 1.5.1.39 | WP_091138348.1 | -
Glutaredoxin reductase | Glutaredoxin (oxidized) + 2 Reduced glutathione -> Glutaredoxin (reduced) + Oxidized glutathione | cytosol | 1.8.4.2 | WP_009763309.1 or WP_091131181.1 | -
SCYSSL | 2 Reduced glutathione + S-Sulfo-L-cysteine <-> L-Cysteine + Oxidized glutathione + H+ + Sulfite | cytosol | - | - | -
Biomass reaction | 0.000215957 10-Formyltetrahydrofolate + 0.497466 L-Alanine + 0.000215957 S-Adenosyl-L-methionine + 0.286451 L-Arginine + 0.233442 L-Asparagine + 0.233442 L-Aspartate + 52.4155 ATP + 0.00504062 Calcium + 0.00504062 Chloride + 0.000557809 CoA + 9.68419e-05 Co2+ + 0.129292 CTP + 0.000686609 Cu2+ + 0.0886878 L-Cysteine + 0.0253397 DATP + 0.0261638 DCTP + 0.0261638 DGTP + 0.0253397 DTTP + 0.000215957 FAD + 0.00650293 Fe2+ + 0.00756142 Fe3+ + 0.254849 L-Glutamine + 0.254849 L-Glutamate + 0.59329 Glycine + 0.208303 GTP + 47.0666 H2O + 0.0917461 L-Histidine + 0.281354 L-Isoleucine + 0.189029 Potassium + 0.436303 L-Leucine + 0.332324 L-Lysine + 0.148832 L-Methionine + 0.00840103 Magnesium + 0.000215957 5,10-Methylenetetrahydrofolate + 0.000669178 Mn2+ + 9.68419e-05 Menaquinol 8 + 0.00177318 NAD+ + 0.000432883 NADP+ + 0.179414 L-Phenylalanine + 0.214074 L-Proline + 0.000215957 Pyridoxal 5'-phosphate + 0.000215957 Riboflavin + 0.208977 L-Serine + 0.004201 Sulfate + 0.000215957 5,6,7,8-Tetrahydrofolate + 0.000215957 Thiamine diphosphate + 0.245675 L-Threonine + 0.0550478 L-Tryptophan + 0.133541 L-Tyrosine + 0.0968419 Undecaprenyl-diphospho-N-acetylmuramoyl-(N-acetylglucosamine)-L-ala-D-glu-meso-2,6-diaminopimeloyl-D-ala-D-ala + 0.139553 UTP + 0.409798 L-Valine + 0.000330231 Zinc -> 52.2462 ADP + 52.2462 H+ + 52.242 Phosphate + 0.749462 Diphosphate | cytosol | - | - | -
3 hydroxyacyl CoA dehydrogenase  acetoacetyl CoA | Acetoacetyl-CoA + H+ + NADH <-> NAD+ + S 3 Hydroxybutyryl CoA | cytosol | - | WP_091133409.1 or WP_091134024.1 | -
3 hydroxyacyl CoA dehydratase  3 hydroxybutanoyl CoA | S 3 Hydroxybutyryl CoA <-> Crotonoyl-CoA + H2O | cytosol | - | WP_091131589.1 or WP_091139114.1 | -
3-ketoacyl-CoA thiolase | 3-Oxohexanoyl-CoA + CoA -> Acetyl-CoA + Butanoyl-CoA | cytosol | 2.3.1.9 | WP_091133574.1 | -
NADH oxidase | H+ + NADH + O2 -> Hydrogen peroxide + NAD+ | cytosol | 1.6.3.3 | WP_091128620.1 and WP_091133001.1 | -
Phosphoglycerate kinase | 3-Phospho-D-glyceroyl phosphate + ADP <-> 3-Phospho-D-glycerate + ATP | cytosol | - | WP_091137560.1 | -
Phosphoglycerate mutase | 3-Phospho-D-glycerate <-> D-Glycerate 2-phosphate | cytosol | 5.4.2.12 | WP_091130794.1 or WP_091135476.1 | -
Succinyldiaminopimelate transaminase | L-Glutamate + N-Succinyl-2-L-amino-6-oxoheptanedioate -> 2-Oxoglutarate + N-Succinyl-LL-2,6-diaminoheptanedioate | cytosol | 2.6.1.17 | WP_091139549.1 | -

Genes: WP_091128777.1, WP_091132078.1, WP_091133607.1, WP_091131589.1, WP_091139114.1, WP_091138348.1, WP_009763309.1, WP_091131181.1, WP_091133409.1, WP_091134024.1, WP_091133574.1, WP_091128620.1, WP_091133001.1, WP_091137560.1, WP_091130794.1, WP_091135476.1, WP_091139549.1